Abscisic acid biosynthesis

Organism: Olea europaea
Source: Plant Reactome R-OEU-1119374; GO: abscisic acid biosynthetic process (GO:0009688)

Inferred computationally, by protein orthology, from the curated rice pathway; names of forms and residue numbers follow that pathway's proteins.

Part of: ABA biosynthesis and mediated signaling; Abscisic acid homeostasis

Steps in order:

Reaction 1: 9-cis-epoxycarotenoid dioxygenase
Reaction: 9'-cis-neoxanthin [plastid] + O2 [plastid] -> C25-allenic-apo-aldehyde [plastid] + xanthoxin [cytosol]
Catalysed by: Homologues of 9-cis-epoxycarotenoid dioxygenase (LOC_Os03g44380) [plastid], 9-cis-epoxycarotenoid dioxygenase activity (EC 1.13.11.51)
Where:
  C25-allenic-apo-aldehyde = (3S,5R,6R)-3,5-dihydroxy-6,7-didehydro-5,6-dihydro-12'-apo-beta-caroten-12'-al
  xanthoxin = 2-cis,4-trans-xanthoxin
  Homologues of 9-cis-epoxycarotenoid dioxygenase (LOC_Os03g44380) = any of OE9A016925, OE9A071455, OE9A024135, OE9A013311, OE9A073027, OE9A097118, OE9A000400, OE9A015535, OE9A043711
Next: step 2

Reaction 2: Xanthoxin dehydrogenase
Reaction: NAD+ + xanthoxin -> H+ + NADH + abscisic aldehyde
Compartment: cytosol
Catalysed by: Homologues of xanthoxin dehydrogenase (LOC_Os03g59610), oxidoreductase activity (EC 1)
Where:
  Homologues of xanthoxin dehydrogenase (LOC_Os03g59610) = any of OE9A004573, OE9A110023
Next: step 3

Reaction 3: Abscisic-aldehyde oxidase
Reaction: H2O + O2 + abscisic aldehyde -> ABA + H2O2
Compartment: cytosol
Catalysed by: Homologues of abscisic aldehyde oxidase (LOC_Os03g57680), aldehyde oxidase activity (EC 1.2.3.1)
Where:
  ABA = (+)-abscisate
  Homologues of abscisic aldehyde oxidase (LOC_Os03g57680) = any of OE9A101795, OE9A013609

Participating genes (13): OE9A000400, OE9A004573, OE9A013311, OE9A013609, OE9A015535, OE9A016925, OE9A024135, OE9A043711, OE9A071455, OE9A073027, OE9A097118, OE9A101795, OE9A110023